Ascorbate and aldarate metabolism in Lodderomyces elongisporus (strain ATCC 11503 / CBS 2605 / JCM 1781 / NBRC 1676 / NRRL YB-4239)
Subsystem of Path2Models BMID000000140951, a genome-scale metabolic model of Lodderomyces elongisporus (strain ATCC 11503 / CBS 2605 / JCM 1781 / NBRC 1676 / NRRL YB-4239). It holds 3 reactions and 5 genes.
The model assigns no subsystems; reactions are grouped by the KEGG pathway of their KEGG reaction, so a group may be only a fragment of its pathway. Arrows are two-way because the pipeline did not curate directions.

reaction | equation | compartment | EC | gene rule | PMID
2,5-dioxopentanoate:NADP+ 5-oxidoreductase | H2O + NADP(+) + 2,5-dioxopentanoate <=> 2 H(+) + 2-oxoglutarate + NADPH | intracellular | 1.2.1.-, 1.2.1.26, 1.2.1.3 | LELG_01092 or LELG_01093 or LELG_01444 or LELG_05045 | -
myo-Inositol:oxygen oxidoreductase | H(+) + H2O + D-glucopyranuronate <=> myo-inositol + dioxygen | intracellular | 1.13.99.1 | LELG_03913 | -
D-Glucuronolactone:NAD+ oxidoreductase | 3 H(+) + NADH(2-) + D-glucarate <=> D-glucurono-6,3-lactone + 2 H2O + NAD(+) | intracellular | 1.2.1.3 | LELG_01092 or LELG_01093 or LELG_01444 or LELG_05045 | -

Genes: LELG_01092, LELG_01093, LELG_01444, LELG_05045, LELG_03913